O-Antigen nucleotide sugar biosynthesis - Halorientalis sp. IM1011
KEGG pathway hali00541
Organism: Halorientalis sp. IM1011 (Prokaryotes > Archaea > Methanobacteriota > Halorientalis)
Genes are placed on KEGG's reference pathway by orthology. The organism may not use every step.
Class: Metabolism > Glycan biosynthesis and metabolism

dTDP-L-Rha biosynthesis, Glc-1P => dTDP-L-Rha (module M00793, partly present)
Step 1: D-Glucose 1-phosphate => dTDP-glucose. dTTP + D-Glucose 1-phosphate <=> Diphosphate + dTDP-glucose (R02328, EC 2.7.7.24). Catalysed by glucose-1-phosphate thymidylyltransferase: BV210_03910, BV210_11175, BV210_11695, BV210_11755, BV210_18970; UDP-N-acetylglucosamine diphosphorylase / glucose-1-phosphate thymidylyltransferase / UDP-N-acetylgalactosamine diphosphorylase / glucosamine-1-phosphate N-acetyltransferase / galactosamine-1-phosphate N-acetyltransferase: BV210_15455, BV210_17765.
Step 2: dTDP-glucose => dTDP-4-oxo-6-deoxy-D-glucose. dTDP-glucose <=> dTDP-4-oxo-6-deoxy-D-glucose + H2O (R06513, EC 4.2.1.46). Catalysed by dTDP-glucose 4,6-dehydratase: BV210_11705.
Step 3: dTDP-4-oxo-6-deoxy-D-glucose => dTDP-4-dehydro-beta-L-rhamnose. Reaction R06514. No gene is listed for this step.
Step 4: dTDP-4-dehydro-beta-L-rhamnose => dTDP-L-rhamnose. Reaction R02777. No gene is listed for this step.

UDP-GalNAcA biosynthesis, UDP-GlcNAc => UDP-GalNAcA (module M01036, partly present)
Step 1: UDP-N-acetyl-alpha-D-glucosamine => UDP-N-acetyl-2-amino-2-deoxy-D-glucuronate. UDP-N-acetyl-alpha-D-glucosamine + 2 NAD+ + H2O <=> UDP-N-acetyl-2-amino-2-deoxy-D-glucuronate + 2 NADH + 2 H+ (R00421, EC 1.1.1.136). Catalysed by UDP-N-acetyl-D-glucosamine/UDP-N-acetyl-D-galactosamine dehydrogenase: BV210_17860.
Step 2: UDP-N-acetyl-2-amino-2-deoxy-D-glucuronate <=> UDP-N-acetyl-D-galactosaminuronic acid. Reaction R08706. No gene is listed for this step.
Step 3: From the substrate of step 1: UDP-N-acetyl-alpha-D-glucosamine => UDP-N-acetyl-D-galactosamine. Reaction R00418. No gene is listed for this step.
Step 4: UDP-N-acetyl-D-galactosamine => UDP-N-acetyl-D-galactosaminuronic acid. UDP-N-acetyl-D-galactosamine + 2 NAD+ + H2O <=> UDP-N-acetyl-D-galactosaminuronic acid + 2 NADH + 2 H+ (R06894, EC 1.1.1.-). Catalysed by UDP-N-acetyl-D-glucosamine/UDP-N-acetyl-D-galactosamine dehydrogenase: BV210_17860.

Further reactions
- UDP-glucose => UDP-glucuronate. UDP-glucose + H2O + 2 NAD+ <=> UDP-glucuronate + 2 NADH + 2 H+ (R00286, EC 1.1.1.22). Catalysed by UDPglucose 6-dehydrogenase: BV210_11825.
- UDP-N-acetyl-alpha-D-glucosamine <=> UDP-N-acetyl-D-mannosamine (R00420, EC 5.1.3.14). Catalysed by UDP-N-acetylglucosamine 2-epimerase (non-hydrolysing): BV210_19220.
- D-Mannose 1-phosphate <=> GDP-mannose. GTP + D-Mannose 1-phosphate <=> Diphosphate + GDP-mannose (R00885, EC 2.7.7.13). Catalysed by mannose-1-phosphate guanylyltransferase: BV210_09315.
- N-Acetyl-alpha-D-glucosamine 1-phosphate => UDP-N-acetyl-alpha-D-glucosamine. UTP + N-Acetyl-alpha-D-glucosamine 1-phosphate <=> Diphosphate + UDP-N-acetyl-alpha-D-glucosamine (R00416, EC 2.7.7.23). Catalysed by UDP-N-acetylglucosamine diphosphorylase / glucose-1-phosphate thymidylyltransferase / UDP-N-acetylgalactosamine diphosphorylase / glucosamine-1-phosphate N-acetyltransferase / galactosamine-1-phosphate N-acetyltransferase: BV210_15455, BV210_17765.
